# Cell cycle - Caulobacter - Hyphomonadaceae bacterium UKL13-1
KEGG pathway hbc04112
Organism: Hyphomonadaceae bacterium UKL13-1 (Prokaryotes > Bacteria > Alphaproteobacteria > unclassified Hyphomonadaceae)
Genes are placed on KEGG's reference pathway by orthology. The organism may not use every step.
Class: Cellular Processes > Cell growth and death

Cell cycle progression of Caulobacter crescentus is implemented by an elaborate transcriptional regulatory network. During the life cycle, Caulobacter divides asymmetrically producing two distinct cell types with specialized development programs. The sessile stalked cell immediately initiates a new round of division cycle, whereas the motile swarmer cell remains in the G1 phase for a defined interval before differentiating into the stalked cell and entering into the S phase. The division process is centered around three master regulator proteins, DnaA, GcrA, and CtrA. DnaA and GcrA together drive the synthesis of proteins needed to complete DNA replication. CtrA controls the transcription of a diverse group of genes, which are required for essential morphological, metabolic, and cell cycle events.

## Interactions and regulation (reference wiring, genes placed by orthology)
  Key: -> activation, -| inhibition, => induced expression, =| repressed expression, --- binding, -+- dissociation, ..> indirect effect, -/- lost interaction, ... state change.
  AEM38_11380 [chpT] -> AEM38_13355 [ctrA] (phosphorylation)
  AEM38_11380 [chpT] -| AEM38_14905 [cpdR] (phosphorylation)
  AEM38_13355 [ctrA] => AEM38_08090 [divK]; AEM38_04870 [ftsQ]; AEM38_04890 [ftsZ]; AEM38_04875 [ftsA]; AEM38_02040 [ftsW]; AEM38_02045 [murG]; AEM38_06365 [ccrM]; pleD
  AEM38_08730 [lon] -| AEM38_06365 [ccrM]
  the complex of clpP/AEM38_15070 [clpP] + AEM38_08750 [clpX] -| AEM38_13355 [ctrA]
  the complex of clpP/AEM38_15070 [clpP] + AEM38_08750 [clpX] -| AEM38_14905 [cpdR]

## Genes
  AEM38_08730: DNA-binding protein [K01338; EC 3.4.21.53]
  clpP (AEM38_08755): Clp protease [K01358; EC 3.4.21.92]
  AEM38_15070: Clp protease [K01358; EC 3.4.21.92]
  AEM38_07920: DNA helicase [K02314; EC 5.6.2.3]
  pleD (AEM38_08085): response regulator PleD [K02488; EC 2.7.7.65]
  AEM38_02045: hypothetical protein [K02563; EC 2.4.1.227]
  AEM38_04890: hypothetical protein [K03531]
  AEM38_08750: Clp protease ATP-binding protein [K03544]
  AEM38_02040: cell division protein FtsW [K03588; EC 2.4.99.28]
  AEM38_04870: hypothetical protein [K03589]
  AEM38_04875: hypothetical protein [K03590]
  AEM38_08090: chemotaxis protein CheY [K11443]
  AEM38_08860: hypothetical protein [K11749; EC 3.4.24.-]
  AEM38_06365: modification methylase [K13581; EC 2.1.1.72]
  AEM38_13355: chemotaxis protein CheY [K13584]
  AEM38_11380: hypothetical protein [K13588]
  AEM38_14905: MFS transporter [K13589]
